# Phenylalanine, tyrosine and tryptophan biosynthesis - Yersinia aleksiciae
KEGG pathway yak00400
Organism: Yersinia aleksiciae (Prokaryotes > Bacteria > Enterobacteria > Yersinia)
Genes are placed on KEGG's reference pathway by orthology. The organism may not use every step.
Class: Metabolism > Amino acid metabolism

## Shikimate pathway, phosphoenolpyruvate + erythrose-4P => chorismate (module M00022, complete in this genome)
(1) Phosphoenolpyruvate + D-Erythrose 4-phosphate => 2-Dehydro-3-deoxy-D-arabino-heptonate 7-phosphate. Phosphoenolpyruvate + D-Erythrose 4-phosphate + H2O <=> 2-Dehydro-3-deoxy-D-arabino-heptonate 7-phosphate + Orthophosphate (R01826, EC 2.5.1.54). Catalysed by 3-deoxy-7-phosphoheptulonate synthase: ACZ76_13445, ACZ76_15355.
(2) 2-Dehydro-3-deoxy-D-arabino-heptonate 7-phosphate => 3-Dehydroquinate. 2-Dehydro-3-deoxy-D-arabino-heptonate 7-phosphate <=> 3-Dehydroquinate + Orthophosphate (R03083, EC 4.2.3.4). Catalysed by 3-dehydroquinate synthase: aroB (ACZ76_08030).
(3) 3-Dehydroquinate <=> 3-Dehydroshikimate. 3-Dehydroquinate <=> 3-Dehydroshikimate + H2O (R03084, EC 4.2.1.10). Catalysed by 3-dehydroquinate dehydratase I: ACZ76_17780; 3-dehydroquinate dehydratase II: ACZ76_06920.
(4) 3-Dehydroshikimate <=> Shikimate. Shikimate + NADP+ <=> 3-Dehydroshikimate + NADPH + H+ (R02413, EC 1.1.1.25, 1.1.1.282). Catalysed by shikimate dehydrogenase: ACZ76_07580; quinate/shikimate dehydrogenase: ACZ76_17775.
(5) Shikimate => Shikimate 3-phosphate. ATP + Shikimate <=> ADP + Shikimate 3-phosphate (R02412, EC 2.7.1.71). Catalysed by shikimate kinase: aroK (ACZ76_08035), ACZ76_13770.
(6) Shikimate 3-phosphate <=> 5-O-(1-Carboxyvinyl)-3-phosphoshikimate. Phosphoenolpyruvate + Shikimate 3-phosphate <=> Orthophosphate + 5-O-(1-Carboxyvinyl)-3-phosphoshikimate (R03460, EC 2.5.1.19). Catalysed by 3-phosphoshikimate 1-carboxyvinyltransferase: ACZ76_16510.
(7) 5-O-(1-Carboxyvinyl)-3-phosphoshikimate => Chorismate. 5-O-(1-Carboxyvinyl)-3-phosphoshikimate <=> Chorismate + Orthophosphate (R01714, EC 4.2.3.5). Catalysed by chorismate synthase: ACZ76_02755.

## Phenylalanine biosynthesis, chorismate => phenylpyruvate => phenylalanine (module M00024, complete in this genome)
(1) Chorismate <=> Prephenate (R01715, EC 5.4.99.5). Catalysed by chorismate mutase: ACZ76_16340; chorismate mutase / prephenate dehydratase: pheA (ACZ76_13455); chorismate mutase / prephenate dehydrogenase: tyrA (ACZ76_13450).
(2) Prephenate => Phenylpyruvate. Prephenate <=> Phenylpyruvate + H2O + CO2 (R01373, EC 4.2.1.51, 4.2.1.91). Catalysed by cyclohexadienyl dehydratase: ACZ76_13120; chorismate mutase / prephenate dehydratase: pheA.
(3) Phenylpyruvate <=> L-Phenylalanine. L-Phenylalanine + 2-Oxoglutarate <=> Phenylpyruvate + L-Glutamate (R00694, EC 2.6.1.1, 2.6.1.57, 2.6.1.9). Catalysed by aspartate aminotransferase: ACZ76_16615; histidinol-phosphate aminotransferase: ACZ76_01845; aromatic-amino-acid transaminase: ACZ76_07190.

## Tyrosine biosynthesis, chorismate => HPP => tyrosine (module M00025, complete in this genome)
(1) Chorismate <=> Prephenate. Reaction R01715 (ACZ76_16340, pheA, tyrA), as in step 1 of module M00024.
(2) Prephenate <=> 3-(4-Hydroxyphenyl)pyruvate. Prephenate + NAD+ <=> 3-(4-Hydroxyphenyl)pyruvate + CO2 + NADH + H+ (R01728, EC 1.3.1.12). Catalysed by chorismate mutase / prephenate dehydrogenase: tyrA.
(3) 3-(4-Hydroxyphenyl)pyruvate <=> L-Tyrosine. L-Tyrosine + 2-Oxoglutarate <=> 3-(4-Hydroxyphenyl)pyruvate + L-Glutamate (R00734, EC 2.6.1.1, 2.6.1.57, 2.6.1.9). Catalysed by aspartate aminotransferase: ACZ76_16615; histidinol-phosphate aminotransferase: ACZ76_01845; aromatic-amino-acid transaminase: ACZ76_07190.

## Further reactions
  Prephenate => L-Arogenate. Oxaloacetate + L-Arogenate <=> L-Aspartate + Prephenate (R01731, EC 2.6.1.57). Catalysed by aromatic-amino-acid transaminase: ACZ76_07190.
  L-Arogenate => L-Phenylalanine. L-Arogenate <=> L-Phenylalanine + H2O + CO2 (R00691, EC 4.2.1.51, 4.2.1.91). Catalysed by cyclohexadienyl dehydratase: ACZ76_13120; chorismate mutase / prephenate dehydratase: pheA.
  Shikimate <=> 3-Dehydroshikimate. Shikimate + NAD+ <=> 3-Dehydroshikimate + NADH + H+ (R06847, EC 1.1.1.282). Catalysed by quinate/shikimate dehydrogenase: ACZ76_17775.
  Quinate <=> 3-Dehydroquinate. Quinate + NAD+ <=> 3-Dehydroquinate + NADH + H+ (R01872, EC 1.1.1.282). Catalysed by quinate/shikimate dehydrogenase: ACZ76_17775.
  Quinate <=> 3-Dehydroquinate. Quinate + NADP+ <=> 3-Dehydroquinate + NADPH + H+ (R06846, EC 1.1.1.282). Catalysed by quinate/shikimate dehydrogenase: ACZ76_17775.

## Modules complete in this genome
  Shikimate pathway, phosphoenolpyruvate + erythrose-4P => chorismate (M00022)
  Phenylalanine biosynthesis, chorismate => phenylpyruvate => phenylalanine (M00024)
  Tyrosine biosynthesis, chorismate => HPP => tyrosine (M00025)
